# Lipoic acid metabolism - Blattabacterium punctulatus
KEGG pathway bpun00785
Organism: Blattabacterium punctulatus (Prokaryotes > Bacteria > Bacteroidota > Blattabacterium)
Projected from a reference pathway through KEGG orthologs, so not all of it need apply to this organism.
Only part of this genome's gene assignments is listed here.
Class: Metabolism > Metabolism of cofactors and vitamins

[Glycine cleavage system (module M00621, complete in this genome)]
1. Glycine + Lipoylprotein <=> [Protein]-S8-aminomethyldihydrolipoyllysine + CO2 (R03425, EC 1.4.4.2). Catalysed by glycine cleavage system P protein (glycine dehydrogenase): gcvP (DM780_02910).
2. [Protein]-S8-aminomethyldihydrolipoyllysine + Tetrahydrofolate <=> Dihydrolipoylprotein + 5,10-Methylenetetrahydrofolate + Ammonia (R04125, EC 2.1.2.10). Catalysed by glycine cleavage system T protein (aminomethyltransferase): gcvT (DM780_00905).
3. Dihydrolipoylprotein <=> Lipoylprotein. Dihydrolipoylprotein + NAD+ <=> Lipoylprotein + NADH + H+ (R03815, EC 1.8.1.4). Catalysed by dihydrolipoyl dehydrogenase: lpdA (DM780_00700), lpdA (DM780_01040).
4. From the substrate of step 2: Glycine + Tetrahydrofolate => Ammonia + 5,10-Methylenetetrahydrofolate. Glycine + Tetrahydrofolate + NAD+ <=> 5,10-Methylenetetrahydrofolate + Ammonia + CO2 + NADH + H+ (R01221, EC 1.4.1.27). Catalysed by glycine cleavage system P protein (glycine dehydrogenase): gcvP; dihydrolipoyl dehydrogenase: lpdA; glycine cleavage system T protein (aminomethyltransferase): gcvT; glycine cleavage system H protein: gcvH (DM780_02005).

[Lipoic acid biosynthesis, plants and bacteria, octanoyl-ACP => dihydrolipoyl-E2/H (module M00881, complete in this genome)]
1. Octanoyl-[acp] => [Lipoyl-carrier protein E2]-N6-octanoyl-L-lysine. Reaction R12427.
2. [Lipoyl-carrier protein E2]-N6-octanoyl-L-lysine => Enzyme N6-(dihydrolipoyl)lysine. [Lipoyl-carrier protein E2]-N6-octanoyl-L-lysine + [Fe-S] cluster scaffold protein carrying a [4Fe-4S]2+ cluster + 2 S-Adenosyl-L-methionine + 2 Reduced [2Fe-2S] ferredoxin + 8 H+ <=> Enzyme N6-(dihydrolipoyl)lysine + [Fe-S] cluster scaffold protein + 2 Hydrogen sulfide + 4 Fe2+ + 2 L-Methionine + 2 5'-Deoxyadenosine + 2 Oxidized [2Fe-2S] ferredoxin (R12423, EC 2.8.1.8). Catalysed by lipoyl synthase: lipA (DM780_02245).
3. From the substrate of step 1: Octanoyl-[acp] => [Glycine cleavage system H]-N6-octanoyl-L-lysine. Reaction R12428.
4. [Glycine cleavage system H]-N6-octanoyl-L-lysine => Dihydrolipoylprotein. [Glycine cleavage system H]-N6-octanoyl-L-lysine + [Fe-S] cluster scaffold protein carrying a [4Fe-4S]2+ cluster + 2 S-Adenosyl-L-methionine + 2 Reduced [2Fe-2S] ferredoxin + 8 H+ <=> Dihydrolipoylprotein + [Fe-S] cluster scaffold protein + 2 Hydrogen sulfide + 4 Fe2+ + 2 L-Methionine + 2 5'-Deoxyadenosine + 2 Oxidized [2Fe-2S] ferredoxin (R12424, EC 2.8.1.8). Catalysed by lipoyl synthase: lipA.

[Further reactions]
Pyruvate + Thiamin diphosphate => 2-(alpha-Hydroxyethyl)thiamine diphosphate. Pyruvate + Thiamin diphosphate <=> 2-(alpha-Hydroxyethyl)thiamine diphosphate + CO2 (R00014, EC 1.2.4.1). Catalysed by pyruvate dehydrogenase E1 component subunit alpha: pdhA (DM780_00465).
2-(alpha-Hydroxyethyl)thiamine diphosphate + Enzyme N6-(lipoyl)lysine <=> [Dihydrolipoyllysine-residue acetyltransferase] S-acetyldihydrolipoyllysine + Thiamin diphosphate (R03270, EC 1.2.4.1). Catalysed by pyruvate dehydrogenase E1 component subunit alpha: pdhA.
Enzyme N6-(dihydrolipoyl)lysine <=> Enzyme N6-(lipoyl)lysine. Enzyme N6-(dihydrolipoyl)lysine + NAD+ <=> Enzyme N6-(lipoyl)lysine + NADH + H+ (R07618, EC 1.8.1.4). Catalysed by dihydrolipoyl dehydrogenase: lpdA.
[Dihydrolipoyllysine-residue succinyltransferase] S-glutaryldihydrolipoyllysine => Enzyme N6-(dihydrolipoyl)lysine + Glutaryl-CoA. Glutaryl-CoA + Enzyme N6-(dihydrolipoyl)lysine <=> CoA + [Dihydrolipoyllysine-residue succinyltransferase] S-glutaryldihydrolipoyllysine (R02571, EC 2.3.1.61). Catalysed by 2-oxoglutarate dehydrogenase E2 component (dihydrolipoamide succinyltransferase): DM780_02815.
[Dihydrolipoyllysine-residue succinyltransferase] S-succinyldihydrolipoyllysine => Succinyl-CoA + Enzyme N6-(dihydrolipoyl)lysine. Succinyl-CoA + Enzyme N6-(dihydrolipoyl)lysine <=> CoA + [Dihydrolipoyllysine-residue succinyltransferase] S-succinyldihydrolipoyllysine (R02570, EC 2.3.1.61). Catalysed by 2-oxoglutarate dehydrogenase E2 component (dihydrolipoamide succinyltransferase): DM780_02815.

[Modules complete in this genome]
Glycine cleavage system (M00621)
Lipoic acid biosynthesis, plants and bacteria, octanoyl-ACP => dihydrolipoyl-E2/H (M00881)
